# Mitophagy - yeast - Naumovozyma castellii
KEGG pathway ncs04139
Organism: Naumovozyma castellii (Eukaryotes > Fungi > Ascomycetes > Saccharomycetes)
The steps and any description are KEGG's general ones. This genome's genes are matched to them by orthology.
Class: Cellular Processes > Transport and catabolism

## Interactions and regulation (reference wiring, genes placed by orthology)
  Key: -> activation, -| inhibition, => induced expression, =| repressed expression, --- binding, -+- dissociation, ..> indirect effect, -/- lost interaction, ... state change.
  Sirolimus (JAN/USAN/INN) is linked to NCAS0G03440 (relation type not given)
  NCAS0G03440 -> the complex of NCAS0C03090 + NCAS0D02130 + NCAS0B02930
  the complex of NCAS0C03090 + NCAS0D02130 + NCAS0B02930 => NCAS0G00260
  NCAS0E02120/NCAS0I02630 -> NCAS0E03010 (indirect effect)
  NCAS0A14640 -> NCAS0G00260

## Genes
  NCAS0G03440 (NCAS_0G03440): uncharacterized protein [K07203; EC 2.7.11.1]
  NCAS0C03090 (NCAS_0C03090): mRNA splicing protein SMD3 [K11088]
  NCAS0D02130 (NCAS_0D02130): transcriptional regulator SIN3 [K11644]
  NCAS0B02930 (NCAS_0B02930): DNA-binding transcriptional regulator UME6 [K09243]
  NCAS0G00260 (NCAS_0G00260): mitophagy protein ATG32 [K17984]
  NCAS0A14640 (NCAS_0A14640): i-AAA protease YME1 [K08955; EC 3.4.24.-]
  NCAS0E02120 (NCAS_0E02120): uncharacterized protein [K11244]
  NCAS0I02630 (NCAS_0I02630): uncharacterized protein [K11244]
  NCAS0E03010 (NCAS_0E03010): protein kinase [K02677; EC 2.7.11.13]
